# Pseudolysobacter antarcticus AQ6-296

Carbohydrate-active enzymes of this genome, by CAZy family (locus or protein name [GenBank protein]).
Taxonomy ID: 2511995
Lineage: cellular organisms; Bacteria; Pseudomonadati; Pseudomonadota; Gammaproteobacteria; Lysobacterales; Rhodanobacteraceae; Pseudolysobacter
Glycoside Hydrolases (GH) in 28 proteins; GlycosylTransferases (GT) in 61 proteins; Polysaccharide Lyases (PL) in 2 proteins; Carbohydrate Esterases (CE) in 4 proteins; Carbohydrate-Binding Modules (CBM) in 9 proteins

GH1 (2): ELE36_04705 [QBB69729.1]; ELE36_10660 [QBB70779.1]
GH3 (1): ELE36_09415 (NagZ) [QBB70565.1]
GH13 (2): ELE36_19660 [QBB72406.1]; ELE36_19645 [QBB72404.1]
GH17+GT2 (1): ELE36_15580 [QBB72725.1]
GH18 (2): ELE36_13515 [QBB71290.1]; ELE36_10580 (fragment) [QBB72656.1]
GH20 (1): ELE36_04810 [QBB69749.1]
GH23 (2): ELE36_05200 [QBB69814.1]; ELE36_18405 [QBB72176.1]
GH23+CBM50 (2): ELE36_14065 [QBB71387.1]; ELE36_07765 [QBB70267.1]
GH30 (1): ELE36_12530 [QBB71111.1]
GH31 (1): ELE36_19640 [QBB72403.1]
GH47 (1): ELE36_10610 [QBB72657.1]
GH92 (1): ELE36_10585 [QBB70765.1]
GH103 (1): ELE36_02185 (MltB) [QBB72523.1]
GH144 (3): ELE36_10625 [QBB70772.1]; ELE36_06685 [QBB70074.1]; ELE36_10315 [QBB70724.1]
GH172 (1): ELE36_17335 [QBB71984.1]
GHnc (3): ELE36_03195 [QBB69460.1]; ELE36_07585 (MltG) [QBB70234.1]; ELE36_02180 [QBB69276.1]
GT2 (22): ELE36_09315 [QBB70546.1]; ELE36_20060 [QBB72474.1]; ELE36_03530 [QBB69523.1]; ELE36_16640 [QBB71851.1]; ELE36_04185 [QBB69640.1]; ELE36_09045 [QBB70494.1]; ELE36_05310 [QBB69832.1]; ELE36_09500 [QBB70581.1]; ELE36_13945 [QBB71366.1]; ELE36_19210 [QBB72781.1]; ELE36_09520 [QBB70585.1]; ELE36_16300 [QBB71789.1]; ELE36_06035 [QBB69956.1]; ELE36_01810 [QBB69212.1]; ELE36_05080 [QBB69795.1]; ELE36_19850 [QBB72438.1]; ELE36_04495 [QBB69690.1]; ELE36_18855 [QBB72260.1]; ELE36_04490 [QBB69689.1]; ELE36_03300 [QBB69480.1]; ELE36_18910 [QBB72270.1]; ELE36_03845 [QBB72543.1]
GT2+GT2 (1): ELE36_16635 [QBB71850.1]
GT2+GTnc (1): ELE36_04100 [QBB69624.1]
GT4 (10): ELE36_18930 [QBB72274.1]; ELE36_01800 [QBB69211.1]; ELE36_18935 [QBB72275.1]; ELE36_09035 [QBB70492.1]; ELE36_13065 [QBB71208.1]; ELE36_03875 [QBB69586.1]; ELE36_12255 [QBB71061.1]; ELE36_13955 [QBB71368.1]; ELE36_13055 [QBB71206.1]; ELE36_06750 [QBB70086.1]
GT9 (1): ELE36_07840 [QBB70280.1]
GT19 (1): ELE36_14585 [QBB71484.1]
GT28 (2): ELE36_03770 (MurG) [QBB69567.1]; ELE36_06915 [QBB70118.1]
GT30 (1): ELE36_01840 [QBB69218.1]
GT41 (4): ELE36_07490 [QBB70216.1]; ELE36_07485 [QBB70215.1]; ELE36_06560 [QBB70051.1]; ELE36_15220 [QBB71598.1]
GT51 (5): ELE36_08480 (PbpC) [QBB70400.1]; ELE36_08265 (PbpC) [QBB70360.1]; ELE36_17410 [QBB71998.1]; ELE36_04110 (MrcB) [QBB69626.1]; ELE36_03505 [QBB69519.1]
GT84+GH189+GH94 (1): ELE36_15395 [QBB72721.1]
GT102 (1): ELE36_14015 [QBB71378.1]
GT119 (2): ELE36_03765 (FtsW) [QBB69566.1]; ELE36_02190 (RodA) [QBB69277.1]
GT121 (1): ELE36_01805 [QBB72519.1]
GT139 (1): ELE36_09040 [QBB70493.1]
GTnc (3): ELE36_01025 [QBB69075.1]; ELE36_01135 [QBB69096.1]; ELE36_09050 [QBB70495.1]
GTnc+GT4 (1): ELE36_19190 [QBB72323.1]
PL1 (1): ELE36_02925 [QBB72532.1]
PLnc (1): ELE36_05875 [QBB69927.1]
CE4 (1): ELE36_08710 (PuuE) [QBB70442.1]
CE8 (1): ELE36_02930 [QBB69412.1]
CE9 (1): ELE36_04870 (NagA) [QBB69759.1]
CE11 (1): ELE36_03800 [QBB69573.1]
CBM8 (1): ELE36_06990 [QBB70132.1]
CBM8+GH44 (1): ELE36_06435 [QBB70026.1]
CBM13 (1): ELE36_02450 [QBB69324.1]
CBM32 (1): ELE36_10645 [QBB70776.1]
CBM50 (3): ELE36_20015 [QBB72466.1]; ELE36_13890 [QBB71355.1]; ELE36_16770 (LysM) [QBB71877.1]